DTTP biosynthesis in Candidatus Phytoplasma pini

Class: Pyrimidine metabolism. Proteins placed by automatic annotation (unreviewed entries).

Member: thymidylate synthase (EC 2.1.1.45). Genes: thyA (MDPP_0059, A0A559KJY3)
  dUMP + (6R)-5,10-methylene-5,6,7,8-tetrahydrofolate = 7,8-dihydrofolate + dTMP [RHEA:12104]
